A KEGG organism pathway
Organism: Burkholderia pseudomallei 1710b (Prokaryotes > Bacteria > Betaproteobacteria > Burkholderia)
Genes are placed on KEGG's reference pathway by orthology. The organism may not use every step.

## Reactions
- Isopenicillin N <=> Penicillin N (R04147, EC 5.1.1.17). Catalysed by isopenicillin-N epimerase: cefD (BURPS1710b_A2417).
- Penicillin => 6-Aminopenicillanate. Penicillin + H2O <=> Carboxylate + 6-Aminopenicillanate (R02170, EC 3.5.1.11). Catalysed by penicillin G amidase: acyII (BURPS1710b_0953), acyII (BURPS1710b_2163), BURPS1710b_A1726.
- Penicillin => Penicilloic acid. Penicillin + H2O <=> Penicilloic acid (R06363, EC 3.5.2.6). Catalysed by beta-lactamase class A: BURPS1710b_A2553.

Name of this pathway: Penicillin and cephalosporin biosynthesis - Burkholderia pseudomallei 1710b
KEGG pathway bpm00311
Class: Metabolism > Biosynthesis of other secondary metabolites

Penicillins (Penams) and cephalosporins (cephems) are beta-lactam antibiotics containing 6-aminopenicillanate (6-APA) and 7-aminocephalosporanate (7-ACA) nuclei, respectively. 6-APA and 7-ACA are key intermediates for a variety of semisynthetic penicillin and cephalosporin derivatives. Penicillins are produced only by fungi, while cephalosporins (including cephamycins) are produced by fungi and bacteria. Both antibiotics are synthesized from L-2-aminoadipate, L-cysteine and L-valine through a common pathway. It starts with the condensation of these three amino acids by the non-ribosomal peptide synthetase to form the tripeptide delta-(L-2-aminoadipyl)-L-cysteinyl-D-valine (ACV). The linear ACV tripeptide is then converted to bicyclic isopenicillin N by isopenicillin N synthase, in which the beta-lactam ring is formed. Isopenicillin N is the branch point of penicillin and cephalosporin pathways.
